Organism: Chlorocebus sabaeus
Source: Rat Genome Database Pathway Ontology annotations
Evidence codes: ISO sequence orthology

Genes annotated directly: ISO from SMPDB (4):
CYP3A4 CYP1A2 CYP2C19 CYP2D6

Pathway: clomipramine pharmacokinetics pathway
The pathway of processing - absorption, distribution, metabolism or elimination - of clomipramine. Genetic variations can result in changes in the availability of the drug.
Identifier: PW:0002386
Parent terms: is a clomipramine drug pathway
